Pathway: Mycolic acid biosynthesis - Defluviitoga tunisiensis
KEGG pathway dtn00074
Organism: Defluviitoga tunisiensis (Prokaryotes > Bacteria > Thermotogota > Defluviitoga)
The steps and any description are KEGG's general ones. This genome's genes are matched to them by orthology.
Class: Metabolism > Lipid metabolism

[Reactions]
Malonyl-CoA + Acyl-carrier protein => Malonyl-[acyl-carrier protein]. Malonyl-CoA + Acyl-carrier protein <=> CoA + Malonyl-[acyl-carrier protein] (R01626, EC 2.3.1.39). Catalysed by [acyl-carrier-protein] S-malonyltransferase: fabD (DTL3_0527).
Apo-[acyl-carrier protein] => Acyl-carrier protein. CoA + Apo-[acyl-carrier protein] <=> Adenosine 3',5'-bisphosphate + Acyl-carrier protein (R01625, EC 2.7.8.7). Catalysed by holo-[acyl-carrier protein] synthase: DTL3_0273.

[Other genes on the map]
DTL3_0287: hypothetical protein [K02078]
